Integrin signaling - Lates calcarifer (barramundi perch)
KEGG pathway lcf04518
Organism: Lates calcarifer (barramundi perch) (Eukaryotes > Animals > Fishes > other Teleostei)
Derived from the reference map by orthology, which does not show that the pathway is active here.

[Interactions and regulation (reference wiring, genes placed by orthology)]
  lamc3 group (lamc3, lamb4, lama1, lama2, lama5, lama4, lamb1a, lamb1b, lamb2, lamb2l, lamc1, lamc2, 108873528 [LAMB3]) activates the complex of itgb1a/108880947 [ITGB1] + itga3b/108873251 [ITGA3]/108890932 [ITGA3].
  vcam1b activates the complex of itga9 + itgb1a/108880947 [ITGB1].
  fn1b/fn1a activates the complex of itgb1a/108880947 [ITGB1] + itga5/108877507 [ITGA5].
  fn1b/fn1a activates the complex of itgav + itgb1a/108880947 [ITGB1].
  col1a1b group (col1a1b, col1a2, col1a1a, col2a1b, col2a1a, col4a3, col4a4, col4a2, col4a1, col4a6, col4a5, col6a4a, col6a2, col6a1, col6a3, col9a1b, 108883500 [COL4A], 108883501 [COL4A], 108879909 [COL6A], 108881842 [COL6A], 108881847 [COL6A], 108901021 [COL6A], 108900287 [COL9A]) activates the complex of itgb1a/108880947 [ITGB1] + itga1.
  lamc3 group activates the complex of itgb1a/108880947 [ITGB1] + itga1.
  col1a1b group activates the complex of 108896084 [ITGA2] + itgb1a/108880947 [ITGB1].
  lamc3 group activates the complex of 108896084 [ITGA2] + itgb1a/108880947 [ITGB1].
  chad activates the complex of 108896084 [ITGA2] + itgb1a/108880947 [ITGB1].
  reln activates the complex of itgb1a/108880947 [ITGB1] + itga3b/108873251 [ITGA3]/108890932 [ITGA3].
  thbs4b group (thbs4b, thbs4a, comp, thbs3a, thbs2a, thbs1b, 108898992 [THBS2S], 108892515 [THBS1]) activates the complex of itgb1a/108880947 [ITGB1] + itga3b/108873251 [ITGA3]/108890932 [ITGA3].
  lamc3 group activates the complex of itgb1a/108880947 [ITGB1] + itga6a/108883635 [ITGA6]/108895070 [ITGA6].
  tnn activates the complex of itga9 + itgb1a/108880947 [ITGB1].
  vcam1b activates the complex of itgb1a/108880947 [ITGB1] + itga4.
  108885437 [C3] activates the complex of 108884455 [ITGAM]/108890411 [ITGAM] + itgb2/108897429 [ITGB2].
  fgb group (fgb, fgg, 108874633 [FGA], 108874816 [FGA], 108886654 [FGG]) activates the complex of 108884455 [ITGAM]/108890411 [ITGAM] + itgb2/108897429 [ITGB2].
  fn1b/fn1a activates the complex of itga8 + itgb1a/108880947 [ITGB1].
  vtna/vtnb activates the complex of itga8 + itgb1a/108880947 [ITGB1].
  tnn activates the complex of itga8 + itgb1a/108880947 [ITGB1].
  fbn1 activates the complex of itgb1a/108880947 [ITGB1] + itga5/108877507 [ITGA5].
  thbs4b group activates the complex of itgb1a/108880947 [ITGB1] + itga5/108877507 [ITGA5].
  vtna/vtnb activates the complex of itgav + itgb1a/108880947 [ITGB1].
  vtna/vtnb activates the complex of itgav + 108872765 [ITGB3]/108898731 [ITGB3].
  fn1b/fn1a activates the complex of itgav + 108872765 [ITGB3]/108898731 [ITGB3].
  vwf activates the complex of itgav + 108872765 [ITGB3]/108898731 [ITGB3].
  col1a1b group activates the complex of itga10 + itgb1a/108880947 [ITGB1].
  col1a1b group activates the complex of itga11a/itga11b + itgb1a/108880947 [ITGB1].
  lamc3 group activates the complex of itgb1a/108880947 [ITGB1] + itga7.
  lamc3 group activates the complex of itga6a/108883635 [ITGA6]/108895070 [ITGA6] + itgb4.
  fn1b/fn1a activates itga4.
  fn1b/fn1a activates the complex of itgb1a/108880947 [ITGB1] + itga4.
  thbs4b group activates the complex of itgb1a/108880947 [ITGB1] + itga4.
  vcam1b activates itga4.
  108885437 [C3] activates itgb2/108897429 [ITGB2].
  fgb group activates itgb2/108897429 [ITGB2].
  vcam1b activates itgb2/108897429 [ITGB2].
  fgb group activates itgb2/108897429 [ITGB2].
  The complex of npnta/108892362 [NPNT] + frem2b group (frem2b, frem1b, frem2a, frem1a) + fras1 activates the complex of itga8 + itgb1a/108880947 [ITGB1].
  fn1b/fn1a activates the complex of itga2b + 108872765 [ITGB3]/108898731 [ITGB3].
  vwf activates the complex of itga2b + 108872765 [ITGB3]/108898731 [ITGB3].
  thbs4b group activates the complex of itga2b + 108872765 [ITGB3]/108898731 [ITGB3].
  fgb group activates the complex of itga2b + 108872765 [ITGB3]/108898731 [ITGB3].
  thbs4b group activates the complex of itgav + 108872765 [ITGB3]/108898731 [ITGB3].
  vtna/vtnb activates the complex of itgav + itgb5.
  fgb group activates the complex of itgav + 108872765 [ITGB3]/108898731 [ITGB3].
  tgfb1a activates the complex of itgav + itgb5.
  fn1b/fn1a activates itgb2/108897429 [ITGB2].
  vtna/vtnb activates the complex of itga2b + 108872765 [ITGB3]/108898731 [ITGB3].
  fn1b/fn1a activates the complex of itgb6 + itgav.
  tnn activates the complex of itgb6 + itgav.
  fn1b/fn1a activates the complex of itgb8 + itgav.
  tgfb1a activates the complex of itgb6 + itgav.
  tgfb1a activates the complex of itgb8 + itgav.
  chad group (lamc3, chad, col1a1b, col1a2, col1a1a, col2a1b, col2a1a, col4a3, col4a4, col4a2, col4a1, col4a6, col4a5, col6a4a, col6a2, col6a1, col6a3, col9a1b, thbs4b, thbs4a, comp, thbs3a, thbs2a, frem2b, frem1b, frem2a, frem1a, fbn1, fgb, fgg, lamb4, fn1b, fn1a, npnta, lama1, lama2, tnn, lama5, lama4, lamb1a, lamb1b, lamb2, lamb2l, lamc1, lamc2, reln, tgfb1a, thbs1b, vcam1b, vtna, vtnb, vwf, fras1, 108883500 [COL4A], 108883501 [COL4A], 108879909 [COL6A], 108881842 [COL6A], 108881847 [COL6A], 108901021 [COL6A], 108900287 [COL9A], 108898992 [THBS2S], 108874633 [FGA], 108874816 [FGA], 108886654 [FGG], 108892362 [NPNT], 108873528 [LAMB3], 108892515 [THBS1], 108885437 [C3], 108875147 [CDH1], 108895764 [CDH1]) activates the complex of itgb1a group (itgb1a, itgb2, itgb4, itgb5, itgb6, itgb8, 108880947 [ITGB1], 108897429 [ITGB2], 108872765 [ITGB3], 108898731 [ITGB3]) + itga11a group (itga11a, itga11b, itga6a, itga1, itga2b, itga3b, itga4, itga5, itga7, itga9, itgav, itga10, itga8, 108883635 [ITGA6], 108895070 [ITGA6], 108896084 [ITGA2], 108873251 [ITGA3], 108890932 [ITGA3], 108877507 [ITGA5], 108884539 [ITGAL], 108884542 [ITGAL], 108884455 [ITGAM], 108890411 [ITGAM]).
  The complex of itgb1a group + itga11a group activates flna/flnba, tln2a/tln1/tln2b, 108891115 [VCL]/108901713 [VCL], actn4/actn1, fermt2/fermt1/fermt3b, the complex of parvb/parvg/parvaa + lims1/108900561 [LIMS1_2] + ilk/108876077 [ILK], ptk2aa/108889485 [PTK2] and src/108873557 [SRC].
  108891115 [VCL]/108901713 [VCL] activates actb2/actb1/108875135 [ACTB_G1].
  tln2a/tln1/tln2b activates actb2/actb1/108875135 [ACTB_G1].
  flna/flnba activates actb2/actb1/108875135 [ACTB_G1].
  The complex of parvb/parvg/parvaa + lims1/108900561 [LIMS1_2] + ilk/108876077 [ILK] activates actb2/actb1/108875135 [ACTB_G1] and arhgef6.
  arhgef6 activates rac2 group (rac2, rac3a, 108880774 [RAC1], 108889076 [RAC2], 108882082 [RAC3]) and cdc42 group (cdc42, cdc42l, 108882149 [CDC42], 108887526 [CDC42]).
  cdc42 group indirectly activates actb2/actb1/108875135 [ACTB_G1].
  rac2 group indirectly activates actb2/actb1/108875135 [ACTB_G1].
  actn4/actn1 activates actb2/actb1/108875135 [ACTB_G1].
  src/108873557 [SRC] activates pik3r2 group (pik3r2, pik3r3b, pik3r1, pik3cd, pik3cb, 108875232 [PIK3R1_2_3], 108883804 [PIK3R1_2_3], 108902763 [PIK3R1_2_3], 108880106 [PIK3CA_B_D], 108882207 [PIK3CA_B_D], 108883763 [PIK3CA_B_D], 108892325 [PIK3CA_B_D]).
  pik3r2 group indirectly activates akt3b group (akt3b, akt1, akt3a, akt2, 108893445 [AKT]).
  akt3b group activates mtor by phosphorylation.
  ptk2aa/108889485 [PTK2] activates pik3r2 group.
  ilk/108876077 [ILK] inhibits gsk3ba by phosphorylation.
  ilk/108876077 [ILK] activates akt3b group by phosphorylation.
  gsk3ba inhibits ctnnb1/108897809 [CTNNB1] by phosphorylation.
  ctnnb1/108897809 [CTNNB1] indirectly activates ccnd1 group (ccnd1, ccndx, ccnd2a, ccnd3, 108879779 [CCND1], 108884596 [CCND1], 108886219 [CCND2]).
  egf group (egf, vegfd, hgfb, hgfa, igf1, igf3, pdgfab, pdgfba, pgfb, pdgfd, vegfaa, vegfab, 108887178 [PDGFA], 108896919 [PGF]) activates egfra group (egfra, erbb2, kdrl, flt1, flt4, igf1ra, igf1rb, kdr, met, pdgfra, pdgfrb, 108894667 [EGFR], 108873646 [PDGFRB]).
  egfra group binds nck2a.
  nck2a binds lims1/108900561 [LIMS1_2].

[Genes]
  pik3cd (108876542): phosphatidylinositol 4,5-bisphosphate 3-kinase catalytic subunit delta isoform isoform X1 [K00922; EC 2.7.1.153]
  108880106: phosphatidylinositol 4,5-bisphosphate 3-kinase catalytic subunit alpha isoform isoform X1 [K00922; EC 2.7.1.153]
  108882207: phosphatidylinositol 4,5-bisphosphate 3-kinase catalytic subunit alpha isoform isoform X2 [K00922; EC 2.7.1.153]
  108883763: phosphatidylinositol 4,5-bisphosphate 3-kinase catalytic subunit alpha isoform [K00922; EC 2.7.1.153]
  pik3cb (108888220): phosphatidylinositol 4,5-bisphosphate 3-kinase catalytic subunit beta isoform [K00922; EC 2.7.1.153]
  108892325: phosphatidylinositol 4,5-bisphosphate 3-kinase catalytic subunit alpha isoform isoform X1 [K00922; EC 2.7.1.153]
  ctnnb1 (108888404): catenin beta-1 [K02105]
  108897809: catenin beta-1 [K02105]
  108875232: phosphatidylinositol 3-kinase regulatory subunit alpha [K02649]
  pik3r2 (108883666): phosphatidylinositol 3-kinase regulatory subunit beta [K02649]
  108883804: phosphatidylinositol 3-kinase regulatory subunit gamma [K02649]
  pik3r3b (108891083): phosphoinositide-3-kinase, regulatory subunit 3b (gamma) isoform X1 [K02649]
  pik3r1 (108895428): phosphatidylinositol 3-kinase regulatory subunit alpha isoform X1 [K02649]
  108902763: phosphatidylinositol 3-kinase regulatory subunit beta [K02649]
  gsk3ba (108884414): glycogen synthase kinase-3 beta isoform X1 [K03083; EC 2.7.11.26]
  vwf (108875127): LOW QUALITY PROTEIN: von Willebrand factor [K03900]
  108874633: fibrinogen alpha chain [K03903]
  108874816: fibrinogen alpha chain [K03903]
  fgb (108874851): fibrinogen beta chain [K03904]
  108886654: fibrinogen gamma chain [K03905]
  fgg (108901652): fibrinogen gamma chain isoform X1 [K03905]
  108885437: LOW QUALITY PROTEIN: complement C3-like [K03990]
  egf (108885177): LOW QUALITY PROTEIN: pro-epidermal growth factor [K04357]
  pdgfab (108886167): platelet-derived growth factor subunit A [K04359]
  108887178: platelet-derived growth factor subunit A [K04359]
  egfra (108883329): epidermal growth factor receptor [K04361; EC 2.7.10.1]
  108894667: melanoma receptor tyrosine-protein kinase [K04361; EC 2.7.10.1]
  pdgfra (108879100): LOW QUALITY PROTEIN: platelet-derived growth factor receptor alpha [K04363; EC 2.7.10.1]
  108880774: ras-related C3 botulinum toxin substrate 1 [K04392]
  cdc42 (108877499): cell division control protein 42 homolog isoform X1 [K04393]
  cdc42l (108880752): cell division cycle 42, like [K04393]
  108882149: cell division control protein 42 homolog isoform X1 [K04393]
  108887526: cell division control protein 42 homolog [K04393]
  flna (108899610): filamin-A isoform X1 [K04437]
  akt3b (108882522): RAC-gamma serine/threonine-protein kinase [K04456; EC 2.7.11.1]
  akt1 (108892520): RAC-alpha serine/threonine-protein kinase [K04456; EC 2.7.11.1]
  108893445: RAC-beta serine/threonine-protein kinase [K04456; EC 2.7.11.1]
  akt3a (108897414): RAC-gamma serine/threonine-protein kinase isoform X1 [K04456; EC 2.7.11.1]
  akt2 (108898795): RAC-beta serine/threonine-protein kinase [K04456; EC 2.7.11.1]
  ccnd1 (108877824): G1/S-specific cyclin-D1 [K04503]
  108879779: G1/S-specific cyclin-D1 [K04503]
  108884596: G1/S-specific cyclin-D1 [K04503]
  thbs4b (108874122): LOW QUALITY PROTEIN: thrombospondin-4-B [K04659]
  thbs4a (108878147): thrombospondin-4a [K04659]
  comp (108881182): LOW QUALITY PROTEIN: cartilage oligomeric matrix protein [K04659]
  thbs3a (108884729): thrombospondin-3a [K04659]
  thbs2a (108894549): thrombospondin-2 isoform X1 [K04659]
  108898992: LOW QUALITY PROTEIN: thrombospondin-2-like [K04659]
  erbb2 (108890417): receptor tyrosine-protein kinase erbB-2 isoform X2 [K05083; EC 2.7.10.1]
  igf1ra (108875244): insulin-like growth factor 1a receptor isoform X1 [K05087; EC 2.7.10.1]
  igf1rb (108897720): insulin-like growth factor 1b receptor isoform X2 [K05087; EC 2.7.10.1]
  108873646: platelet-derived growth factor receptor beta isoform X1 [K05089; EC 2.7.10.1]
  pdgfrb (108899186): platelet-derived growth factor receptor beta [K05089; EC 2.7.10.1]
  kdrl (108872510): vascular endothelial growth factor receptor kdr-like [K05096; EC 2.7.10.1]
  flt1 (108881770): vascular endothelial growth factor receptor 1 isoform X1 [K05096; EC 2.7.10.1]
  flt4 (108882862): LOW QUALITY PROTEIN: vascular endothelial growth factor receptor 3 [K05097; EC 2.7.10.1]
  kdr (108879132): vascular endothelial growth factor receptor 2 isoform X1 [K05098; EC 2.7.10.1]
  met (108893984): hepatocyte growth factor receptor [K05099; EC 2.7.10.1]
  vegfaa (108886096): vascular endothelial growth factor A [K05448]
  vegfab (108896845): vascular endothelial growth factor A [K05448]
  vegfd (108887950): vascular endothelial growth factor D isoform X1 [K05449]
  pdgfd (108886631): platelet-derived growth factor D isoform X1 [K05450]
  igf1 (108897582): insulin-like growth factor I [K05459]
  igf3 (108900498): insulin-like growth factor 3 isoform X1 [K05459]
  hgfb (108875155): hepatocyte growth factor [K05460]
  hgfa (108879648): hepatocyte growth factor [K05460]
  lamc1 (108884872): laminin, gamma 1 [K05635]
  lamb1a (108891746): laminin, beta 1 [K05636]
  lamb1b (108897583): laminin, beta 1 [K05636]
  lama1 (108890117): LOW QUALITY PROTEIN: laminin subunit alpha-1 [K05637]
  lama2 (108893048): LOW QUALITY PROTEIN: laminin subunit alpha-2 [K05637]
  108875147: LOW QUALITY PROTEIN: B-cadherin-like [K05689]
  108895764: LOW QUALITY PROTEIN: protocadherin Fat 4-like [K05689]
  108875135: actin, cytoplasmic 1 [K05692]
  actb2 (108877582): actin, cytoplasmic 2 [K05692]
  actb1 (108899372): LOW QUALITY PROTEIN: actin, cytoplasmic 1 [K05692]
  actn4 (108872698): alpha-actinin-4 isoform X1 [K05699]
  actn1 (108886695): alpha-actinin-1 isoform X1 [K05699]
  108891115: vinculin isoform X2 [K05700]
  108901713: vinculin [K05700]
  108873557: LOW QUALITY PROTEIN: proto-oncogene tyrosine-protein kinase Src-like [K05704; EC 2.7.10.2]
  src (108895090): proto-oncogene tyrosine-protein kinase Src isoform X1 [K05704; EC 2.7.10.2]
  fn1b (108887968): fibronectin 1b isoform X1 [K05717]
  fn1a (108902821): fibronectin 1a [K05717]
  108884539: LOW QUALITY PROTEIN: integrin alpha-L-like [K05718]
  108884542: integrin alpha-L [K05718]
  108880947: integrin beta-1 isoform X2 [K05719]
  itgb1a (108898289): integrin beta-1a isoform X1 [K05719]
  108889485: focal adhesion kinase 1 isoform X1 [K05725; EC 2.7.10.2]
  ptk2aa (108898202): protein tyrosine kinase 2aa isoform X1 [K05725; EC 2.7.10.2]
  arhgef6 (108872555): rho guanine nucleotide exchange factor 6 isoform X1 [K05729]
  col1a1b (108876589): collagen type I alpha [K06236]
  col1a2 (108876841): collagen type I alpha [K06236]
  col1a1a (108898561): collagen type I alpha [K06236]
  col4a3 (108874427): collagen alpha-5(IV) chain [K06237]
  col4a4 (108874428): collagen alpha-4(IV) chain [K06237]
  108883500: collagen alpha-5(IV) chain [K06237]
  108883501: collagen alpha-5(IV) chain [K06237]
  col4a2 (108899725): collagen alpha-2(IV) chain isoform X1 [K06237]
  col4a1 (108899726): LOW QUALITY PROTEIN: collagen alpha-1(IV) chain [K06237]
  col4a6 (108902076): LOW QUALITY PROTEIN: collagen alpha-6(IV) chain [K06237]
  col4a5 (108902077): collagen alpha-5(IV) chain [K06237]
  108879909: LOW QUALITY PROTEIN: collagen alpha-3(VI) chain [K06238]
  108881842: LOW QUALITY PROTEIN: collagen alpha-6(VI) chain-like [K06238]
  col6a4a (108881846): collagen alpha-6(VI) chain isoform X1 [K06238]
  108881847: collagen alpha-6(VI) chain [K06238]
  col6a2 (108883902): collagen alpha-2(VI) chain isoform X1 [K06238]
  col6a1 (108883903): collagen alpha-1(VI) chain [K06238]
  col6a3 (108884624): collagen alpha-3(VI) chain [K06238]
  108901021: LOW QUALITY PROTEIN: collagen alpha-2(VI) chain-like [K06238]
  lama5 (108887436): LOW QUALITY PROTEIN: laminin subunit alpha-5 [K06240]
  lama4 (108899321): laminin, alpha 4 [K06241]
  lamb2 (108884707): laminin, beta 2 [K06243]
  lamb2l (108884737): laminin, beta 2 [K06243]
  108873528: laminin, beta 3 [K06244]
  lamb4 (108891731): laminin, beta 4 [K06245]
  lamc2 (108884874): laminin, gamma 2 [K06246]
  lamc3 (108874095): laminin, gamma 3 [K06247]
  chad (108892015): chondroadherin [K06248]
  reln (108876668): reelin [K06249; EC 3.4.21.-]
  vtna (108890372): LOW QUALITY PROTEIN: vitronectin a [K06251]
  vtnb (108893634): vitronectin b [K06251]
  tnn (108883486): tenascin-N isoform X1 [K06252]
  tln2a (108876990): talin-2a isoform X1 [K06271]
  tln1 (108877692): LOW QUALITY PROTEIN: talin-1 [K06271]
  tln2b (108885602): LOW QUALITY PROTEIN: talin-2 [K06271]
  108876077: integrin-linked protein kinase [K06272; EC 2.7.11.1]
  ilk (108893604): integrin-linked protein kinase [K06272; EC 2.7.11.1]
  parvb (108883088): beta-parvin isoform X1 [K06275]
  parvg (108883090): gamma-parvin isoform X1 [K06275]
  parvaa (108902323): parvin, alpha a [K06275]
  108884455: LOW QUALITY PROTEIN: integrin alpha-M-like [K06461]
  108890411: LOW QUALITY PROTEIN: integrin alpha-M-like [K06461]
  itgb2 (108897167): integrin beta-2 [K06464]
  108897429: integrin beta-2 [K06464]
  itga2b (108873242): integrin alpha-IIb isoform X1 [K06476]
  itga1 (108874021): LOW QUALITY PROTEIN: integrin alpha-1 [K06480]
  108896084: integrin alpha-2 [K06481]
  108873251: integrin alpha-3 isoform X1 [K06482]
  itga3b (108875845): integrin alpha-3b [K06482]
  108890932: LOW QUALITY PROTEIN: integrin alpha-3-like [K06482]
  itga4 (108901275): LOW QUALITY PROTEIN: integrin alpha-4 [K06483]
  108877507: LOW QUALITY PROTEIN: integrin alpha-5-like [K06484]
  itga5 (108886310): integrin alpha-5 [K06484]
  108883635: integrin alpha-6 isoform X1 [K06485]
  itga6a (108888691): integrin alpha-6 isoform X1 [K06485]
  108895070: LOW QUALITY PROTEIN: integrin alpha-6 [K06485]
  itgav (108881975): integrin alpha-V isoform X1 [K06487]
  108872765: integrin beta-3 [K06493]
  108898731: LOW QUALITY PROTEIN: integrin beta-3-like [K06493]
  itgb4 (108872502): LOW QUALITY PROTEIN: integrin beta-4 [K06525]
  vcam1b (108874150): vascular cell adhesion molecule 1 [K06527]
  itga7 (108891051): integrin alpha-7 isoform X1 [K06583]
  itga8 (108892053): integrin alpha 8 [K06584]
  itga9 (108894382): integrin alpha 9 [K06585]
  itga10 (108885918): integrin alpha 10 [K06586]
  itga11a (108887860): integrin alpha 11 [K06587]
  itga11b (108893454): integrin alpha 11 [K06587]
  itgb5 (108902467): integrin beta-5 [K06588]
  itgb6 (108887971): integrin beta-6 [K06589]
  itgb8 (108877780): integrin beta-8 isoform X1 [K06591]
  108892362: nephronectin [K06824]
  npnta (108896623): nephronectin [K06824]
  fbn1 (108887902): fibrillin-1 [K06825]
  mtor (108882623): LOW QUALITY PROTEIN: serine/threonine-protein kinase mTOR [K07203; EC 2.7.11.1]
  rac2 (108889053): ras-related C3 botulinum toxin substrate 2 [K07860]
  108889076: ras-related C3 botulinum toxin substrate 2 [K07860]
  108882082: ras-related C3 botulinum toxin substrate 3 isoform X1 [K07861]
  rac3a (108897912): ras-related C3 botulinum toxin substrate 3a [K07861]
  col9a1b (108894531): collagen, type IX, alpha 1b isoform X1 [K08131]
  108900287: collagen alpha-1(IX) chain isoform X1 [K08131]
  ccndx (108880592): cyclin Dx [K10151]
  108886219: G1/S-specific cyclin-D2 isoform X1 [K10151]
  ccnd2a (108901859): G1/S-specific cyclin-D2a isoform X1 [K10151]
  ccnd3 (108886479): G1/S-specific cyclin-D3 [K10152]
  tgfb1a (108876160): transforming growth factor, beta 1a [K13375]
  thbs1b (108887258): LOW QUALITY PROTEIN: thrombospondin-1 [K16857]
  108892515: LOW QUALITY PROTEIN: thrombospondin-1-like [K16857]
  pgfb (108892573): placenta growth factor [K16859]
  108896919: placenta growth factor [K16859]
  fermt1 (108896936): fermitin family homolog 1 [K17082]
  fermt2 (108874957): kindlin 2 [K17083]
  fermt3b (108872562): fermitin family homolog 3b [K17084]
  pdgfba (108887165): platelet-derived growth factor subunit B [K17386]
  col2a1b (108884852): collagen type II alpha [K19719]
  col2a1a (108900210): collagen type II alpha [K19719]
  nck2a (108900997): NCK adaptor protein 2 [K19862]
  lims1 (108888003): LIM and senescent cell antigen-like-containing domain protein 1/2 [K23354]
  108900561: LIM and senescent cell antigen-like-containing domain protein 1/2 [K23354]
  fras1 (108881615): extracelluar matrix protein FRAS1 [K23379]
  frem2b (108876013): FRAS1-related extracelluar matrix protein 1/2 [K23380]
  frem1b (108883296): FRAS1-related extracelluar matrix protein 1/2 [K23380]
  frem2a (108894007): FRAS1-related extracelluar matrix protein 1/2 [K23380]
  frem1a (108895182): FRAS1-related extracelluar matrix protein 1/2 [K23380]
  flnba (108874767): LOW QUALITY PROTEIN: filamin-B [K27392]
